7,8-dihydroneopterin triphosphate biosynthesis in Hominimerdicola alba 8

Class: Cofactor biosynthesis. Proteins placed by automatic annotation (unreviewed entries).

Sub-pathway: 7,8-dihydroneopterin triphosphate from GTP
Step 1 of 1: GTP cyclohydrolase I (EC 3.5.4.16). Genes: folE (CUS_5138, E9S9P2)
  GTP + H2O = 7,8-dihydroneopterin 3'-triphosphate + formate + H(+) [RHEA:17473]
